Organism: Hymenobacter qilianensis. Proteins placed by automatic annotation (unreviewed entries).

Member: methylenetetrahydrofolate reductase (NADH) (EC 1.5.1.54); methylenetetrahydrofolate reductase [NAD(P)H] (EC 1.5.1.20). Genes: metF (H9L05_05770, A0A7H0GXZ2)
  (6S)-5-methyl-5,6,7,8-tetrahydrofolate + NAD(+) = (6R)-5,10-methylene-5,6,7,8-tetrahydrofolate + NADH + H(+) [RHEA:19821]

Pathway: tetrahydrofolate interconversion (one-carbon metabolism) in Hymenobacter qilianensis.
